Glycerophospholipid metabolism in Isoptericola sediminis

Class: Membrane lipid metabolism. Proteins placed by automatic annotation (unreviewed entries).

Member: glycerol-3-phosphate dehydrogenase [NAD(P)(+)] (EC 1.1.1.94); glycerol-3-phosphate dehydrogenase (NAD(+)) (EC 1.1.1.8). Genes: gpsA (HLI28_09225, A0A849JWN8)
  sn-glycerol 3-phosphate + NAD(+) = dihydroxyacetone phosphate + NADH + H(+) [RHEA:11092]
  sn-glycerol 3-phosphate + NADP(+) = dihydroxyacetone phosphate + NADPH + H(+) [RHEA:11096]
